Heme O biosynthesis in Haloplanus rubicundus

Class: Porphyrin-containing compound metabolism. Proteins placed by automatic annotation (unreviewed entries).

Sub-pathway: heme O from protoheme
Step 1 of 1: heme o synthase (EC 2.5.1.141). Genes: ctaB (DU500_01795, A0A345DZ87), ctaB (DU500_10410, A0A345E7D5)
  heme b + (2E,6E)-farnesyl diphosphate + H2O = Fe(II)-heme o + diphosphate [RHEA:28070]
